Organism: Galdieria sulphuraria
Source: MapMan bin assignment (Mercator4 X4, Ensembl Plants 39)

Genes assigned to this bin (1):
- Gasu_62590 (pantetheine-phosphate adenylyltransferase)

MapMan bin: Coenzyme metabolism > coenzyme A synthesis > phosphopantetheine adenylyl transferase
Identifier: 7.4.5
Parent bin: Coenzyme metabolism > coenzyme A synthesis
